Organism: Agromyces binzhouensis. Proteins placed by automatic annotation (unreviewed entries).

Member: purine-nucleoside phosphorylase (EC 2.4.2.1). Genes: ESO86_11750 (A0A4Q2JEC0)
  a purine 2'-deoxy-D-ribonucleoside + phosphate = a purine nucleobase + 2-deoxy-alpha-D-ribose 1-phosphate [RHEA:36431]

Pathway: purine nucleoside salvage (purine metabolism) in Agromyces binzhouensis.
